L-methionine biosynthesis via de novo pathway in Gordonia polyisoprenivorans VH2

Class: Amino-acid biosynthesis. Proteins placed by automatic annotation (unreviewed entries).

Sub-pathway: L-homocysteine from O-succinyl-L-homoserine
Step 1 of 1. Genes: metZ (GPOL_c43510, H6MVQ4)
  O-succinyl-L-homoserine + hydrogen sulfide = L-homocysteine + succinate [RHEA:27826]

Sub-pathway: L-homoserine from L-aspartate
Step 1 of 3: aspartate kinase (EC 2.7.2.4). Genes: ask (GPOL_c06800, H6MWU3)
  L-aspartate + ATP = 4-phospho-L-aspartate + ADP [RHEA:23776]
Step 2 of 3: aspartate-semialdehyde dehydrogenase (EC 1.2.1.11). Genes: asd (GPOL_c06810, H6MWU4)
  L-aspartate 4-semialdehyde + phosphate + NADP(+) = 4-phospho-L-aspartate + NADPH + H(+) [RHEA:24284]
Step 3 of 3: homoserine dehydrogenase (EC 1.1.1.3). Genes: hom (GPOL_c17900, H6MVD1)
  L-homoserine + NAD(+) = L-aspartate 4-semialdehyde + NADH + H(+) [RHEA:15757]
  L-homoserine + NADP(+) = L-aspartate 4-semialdehyde + NADPH + H(+) [RHEA:15761]

Sub-pathway: L-methionine from L-homocysteine (MetE route)
Step 1 of 1: 5-methyltetrahydropteroyltriglutamate--homocysteine S-methyltransferase (EC 2.1.1.14). Genes: metE (GPOL_c17170, H6MV59)
  5-methyltetrahydropteroyltri-L-glutamate + L-homocysteine = tetrahydropteroyltri-L-glutamate + L-methionine [RHEA:21196]

Sub-pathway: L-methionine from L-homocysteine (MetH route)
Step 1 of 1: methionine synthase (EC 2.1.1.13). Genes: metH (GPOL_c23820, H6N2I6)
  (6S)-5-methyl-5,6,7,8-tetrahydrofolate + L-homocysteine = (6S)-5,6,7,8-tetrahydrofolate + L-methionine [RHEA:11172]

Sub-pathway: O-acetyl-L-homoserine from L-homoserine
Step 1 of 1: homoserine O-acetyltransferase (EC 2.3.1.31). Genes: metX (GPOL_c16410, H6MU94)
  L-homoserine + acetyl-CoA = O-acetyl-L-homoserine + CoA [RHEA:13701]
